Organism: Kouleothrix aurantiaca. Proteins placed by automatic annotation (unreviewed entries).

Sub-pathway: L-valine from pyruvate
Step 1 of 4: acetolactate synthase (EC 2.2.1.6). Genes: SE17_11690 (A0A0P9DSA4)
  2 pyruvate + H(+) = (2S)-2-acetolactate + CO2 [RHEA:25249]
Step 2 of 4: ketol-acid reductoisomerase (NADP(+)) (EC 1.1.1.86); ketol-acid reductoisomerase [NAD(P)(+)] (EC 1.1.1.383). Genes: ilvC (SE17_11685, A0A0N8PSL8)
  (2R)-2,3-dihydroxy-3-methylbutanoate + NADP(+) = (2S)-2-acetolactate + NADPH + H(+) [RHEA:22068]
  (2R,3R)-2,3-dihydroxy-3-methylpentanoate + NADP(+) = (S)-2-ethyl-2-hydroxy-3-oxobutanoate + NADPH + H(+) [RHEA:13493]
Step 4 of 4: branched-chain-amino-acid transaminase (EC 2.6.1.42). Genes: ilvE (SE17_11740, A0A0P9DS94)
  L-leucine + 2-oxoglutarate = 4-methyl-2-oxopentanoate + L-glutamate [RHEA:18321]
  L-valine + 2-oxoglutarate = 3-methyl-2-oxobutanoate + L-glutamate [RHEA:24813]
  L-isoleucine + 2-oxoglutarate = (S)-3-methyl-2-oxopentanoate + L-glutamate [RHEA:24801]

Pathway: L-valine biosynthesis (amino-acid biosynthesis) in Kouleothrix aurantiaca.
